Adenosylcobalamin biosynthesis in Fervidicella metallireducens AeB

Class: Cofactor biosynthesis. Proteins placed by automatic annotation (unreviewed entries).

Sub-pathway: cob(II)yrinate a,c-diamide from sirohydrochlorin (anaerobic route)
Step 6 of 10: cobalt-precorrin-5B (C(1))-methyltransferase (EC 2.1.1.195). Genes: cbiD (Q428_03825, A0A017RXB1)
  Co-precorrin-5B + S-adenosyl-L-methionine = Co-precorrin-6A + S-adenosyl-L-homocysteine [RHEA:26285]

Sub-pathway: adenosylcobalamin from cob(II)yrinate a,c-diamide
Step 5 of 7: adenosylcobinamide-phosphate guanylyltransferase (EC 2.7.7.62); adenosylcobinamide kinase (EC 2.7.1.156). Genes: Q428_03770 (A0A017RX05)
  adenosylcob(III)inamide phosphate + GTP + H(+) = adenosylcob(III)inamide-GDP + diphosphate [RHEA:22712]
  adenosylcob(III)inamide + ATP = adenosylcob(III)inamide phosphate + ADP + H(+) [RHEA:15769]
  adenosylcob(III)inamide + GTP = adenosylcob(III)inamide phosphate + GDP + H(+) [RHEA:15765]
Step 7 of 7: adenosylcobinamide-GDP ribazoletransferase (EC 2.7.8.26). Genes: cobS (Q428_03775, A0A017RXX1)
  alpha-ribazole + adenosylcob(III)inamide-GDP = adenosylcob(III)alamin + GMP + H(+) [RHEA:16049]
  alpha-ribazole 5'-phosphate + adenosylcob(III)inamide-GDP = adenosylcob(III)alamin 5'-phosphate + GMP + H(+) [RHEA:23560]

Not placed at a step:
Other members. Genes: cbiN (Q428_09050, A0A017RUX8), cbiM (Q428_09055, A0A017RWC6), Q428_03840 (A0A017RWS4), Q428_03835 (A0A017RX14), Q428_03860 (A0A017RXB6), cobQ (Q428_03790, A0A017RXT6), cbiF (Q428_03845, A0A017RXU6), cobD (Q428_03795, A0A017RZ56), cbiC (Q428_03820, A0A017RZ59), cbiH (Q428_03855, A0A017RZ62)
